# Microbispora bryophytorum JCM 31772

Carbohydrate-active enzymes of this genome, by CAZy family (locus or protein name [GenBank protein]).
Taxonomy ID: 1460882
Lineage: cellular organisms; Bacteria; Bacillati; Actinomycetota; Actinomycetes; Streptosporangiales; Streptosporangiaceae; Microbispora
Glycoside Hydrolases (GH) in 187 proteins; GlycosylTransferases (GT) in 78 proteins; Polysaccharide Lyases (PL) in 8 proteins; Carbohydrate Esterases (CE) in 25 proteins; Auxiliary Activitys (AA) in 3 proteins; Carbohydrate-Binding Modules (CBM) in 136 proteins

GH1
  GCM10027611_56070 (fragment) [BGA00357.1]
  GCM10027611_56230 [BGA00373.1]
  GCM10027611_54230 [BGA00173.1]
  GCM10027611_56060 (fragment) [BGA00356.1]
  GCM10027611_71890 [BGA01939.1]
  GCM10027611_74910 [BGA02241.1]
  GCM10027611_29030 [BFZ97652.1]
  GCM10027611_09770 (fragment) [BFZ95726.1]
  GCM10027611_68230 [BGA01573.1]
  GCM10027611_22910 [BFZ97040.1]
  GCM10027611_09760 (fragment) [BFZ95725.1]
GH2
  GCM10027611_10320 [BFZ95781.1]
GH3
  GCM10027611_61330 (fragment) [BGA00883.1]
  GCM10027611_46010 [BFZ99350.1]
  GCM10027611_34620 (fragment) [BFZ98211.1]
  GCM10027611_54740 [BGA00224.1]
  GCM10027611_21520 [BFZ96901.1]
  GCM10027611_61320 [BGA00882.1]
  GCM10027611_33660 [BFZ98115.1]
  GCM10027611_68260 (fragment) [BGA01576.1]
  GCM10027611_61340 (fragment) [BGA00884.1]
  GCM10027611_09890 [BFZ95738.1]
  GCM10027611_27510 [BFZ97500.1]
  GCM10027611_34630 (fragment) [BFZ98212.1]
  GCM10027611_54940 [BGA00244.1]
GH3+CBM2
  GCM10027611_48510 [BFZ99600.1]
GH3+CBM6
  GCM10027611_68360 [BGA01586.1]
GH3+CBM92+CBM6
  GCM10027611_68250 (fragment) [BGA01575.1]
GH4
  GCM10027611_57130 (fragment) [BGA00463.1]
  GCM10027611_57140 (fragment) [BGA00464.1]
GH5
  GCM10027611_73960 [BGA02146.1]
  GCM10027611_66350 [BGA01385.1]
GH5+CBM2
  GCM10027611_31620 [BFZ97911.1]
  GCM10027611_68670 [BGA01617.1]
GH6
  GCM10027611_28060 [BFZ97555.1]
  GCM10027611_47470 (fragment) [BFZ99496.1]
  GCM10027611_47450 (fragment) [BFZ99494.1]
  GCM10027611_47460 (fragment) [BFZ99495.1]
GH6+CBM2
  GCM10027611_75910 [BGA02341.1]
GH9+CBM2
  GCM10027611_76740 (fragment) [BGA02424.1]
GH9+CBM3+CBM2
  GCM10027611_29870 [BFZ97736.1]
  GCM10027611_29880 [BFZ97737.1]
  GCM10027611_63070 [BGA01057.1]
GH10
  GCM10027611_67000 (fragment) [BGA01450.1]
  GCM10027611_66990 (fragment) [BGA01449.1]
  GCM10027611_14010 [BFZ96150.1]
  GCM10027611_07470 [BFZ95496.1]
GH10+CBM13
  GCM10027611_62820 [BGA01032.1]
  GCM10027611_44660 [BFZ99215.1]
GH10+CBM2
  GCM10027611_44450 [BFZ99194.1]
  GCM10027611_27790 [BFZ97528.1]
  GCM10027611_21410 [BFZ96890.1]
  GCM10027611_55290 [BGA00279.1]
GH11+CBM13
  GCM10027611_63880 [BGA01138.1]
GH11+CBM2
  GCM10027611_43980 [BFZ99147.1]
GH12+CBM2
  GCM10027611_07500 [BFZ95499.1]
GH13
  GCM10027611_30920 (Tres_1) [BFZ97841.1]
  GCM10027611_30600 (fragment) [BFZ97809.1]
  GCM10027611_30400 [BFZ97789.1]
  GCM10027611_54280 [BGA00178.1]
  GCM10027611_70280 [BGA01778.1]
  GCM10027611_72890 (fragment) [BGA02039.1]
  GCM10027611_72880 (fragment) [BGA02038.1]
  GCM10027611_30590 (fragment) [BFZ97808.1]
  GCM10027611_76240 (Tres_2) [BGA02374.1]
  GCM10027611_30610 (TreZ) (fragment) [BFZ97810.1]
  GCM10027611_76230 [BGA02373.1]
  GCM10027611_55840 [BGA00334.1]
GH15
  GCM10027611_11900 [BFZ95939.1]
  GCM10027611_59050 [BGA00655.1]
  GCM10027611_59090 [BGA00659.1]
  GCM10027611_12110 [BFZ95960.1]
GH16
  GCM10027611_69420 (fragment) [BGA01692.1]
GH16+CBM13
  GCM10027611_14200 [BFZ96169.1]
GH16+CBM6
  GCM10027611_29060 [BFZ97655.1]
GH18
  GCM10027611_76360 [BGA02386.1]
  GCM10027611_33100 (fragment) [BFZ98059.1]
  GCM10027611_35350 (fragment) [BFZ98284.1]
  GCM10027611_65530 [BGA01303.1]
GH20
  GCM10027611_06000 [BFZ95349.1]
GH25
  GCM10027611_53250 [BGA00075.1]
GH26
  GCM10027611_02670 [BFZ95016.1]
GH26+CBM2
  GCM10027611_51040 (fragment) [BFZ99853.1]
GH27
  GCM10027611_47030 [BFZ99452.1]
GH27+CBM13
  GCM10027611_54870 [BGA00237.1]
  GCM10027611_46970 [BFZ99446.1]
GH29+CBM13
  GCM10027611_44880 [BFZ99237.1]
GH30
  GCM10027611_52690 [BGA00019.1]
GH30+CBM2
  GCM10027611_44650 [BFZ99214.1]
GH31
  GCM10027611_68400 (YicI) [BGA01590.1]
GH36
  GCM10027611_53920 [BGA00142.1]
  GCM10027611_44910 [BFZ99240.1]
GH38
  GCM10027611_57530 [BGA00503.1]
  GCM10027611_48530 (fragment) [BFZ99602.1]
  GCM10027611_48540 (fragment) [BFZ99603.1]
GH39
  GCM10027611_46750 (fragment) [BFZ99424.1]
  GCM10027611_44160 [BFZ99165.1]
  GCM10027611_46740 (fragment) [BFZ99423.1]
  GCM10027611_44980 (fragment) [BFZ99247.1]
GH39+CBM13
  GCM10027611_45270 [BFZ99276.1]
GH39+CBM35
  GCM10027611_07200 [BFZ95469.1]
  GCM10027611_43470 [BFZ99096.1]
GH39+CBM35+CBM35+CBM35
  GCM10027611_53930 [BGA00143.1]
  GCM10027611_53550 [BGA00105.1]
GH39+CBMnc+CBM5
  GCM10027611_07150 [BFZ95464.1]
GH42
  GCM10027611_68480 [BGA01598.1]
  GCM10027611_46680 (fragment) [BFZ99417.1]
  GCM10027611_10070 (fragment) [BFZ95756.1]
GH43
  GCM10027611_54950 (fragment) [BGA00245.1]
  GCM10027611_52730 [BGA00023.1]
  GCM10027611_66330 (fragment) [BGA01383.1]
  GCM10027611_53680 [BGA00118.1]
GH43+CBM22+CBM91
  GCM10027611_47240 [BFZ99473.1]
GH43+CBM6+CBM13
  GCM10027611_09530 [BFZ95702.1]
GH43+CBM6+CBM2
  GCM10027611_45200 [BFZ99269.1]
GH43+CBM91
  GCM10027611_66320 (fragment) [BGA01382.1]
GH44+CBM2
  GCM10027611_46950 [BFZ99444.1]
GH46
  GCM10027611_57420 (CsnA) [BGA00492.1]
GH48
  GCM10027611_63060 (fragment) [BGA01056.1]
GH51
  GCM10027611_52710 [BGA00021.1]
GH51+CBM2
  GCM10027611_51740 [BFZ99923.1]
GH53
  GCM10027611_68460 [BGA01596.1]
  GCM10027611_68470 [BGA01597.1]
GH54
  GCM10027611_47050 (fragment) [BFZ99454.1]
  GCM10027611_63860 [BGA01136.1]
GH54+CBM13
  GCM10027611_41860 [BFZ98935.1]
GH54+CBM42
  GCM10027611_53670 (fragment) [BGA00117.1]
GH55
  GCM10027611_06190 [BFZ95368.1]
GH59+CBM13
  GCM10027611_01670 [BFZ94916.1]
  GCM10027611_45210 [BFZ99270.1]
GH63
  GCM10027611_53510 [BGA00101.1]
GH65
  GCM10027611_76670 (fragment) [BGA02417.1]
  GCM10027611_76660 (fragment) [BGA02416.1]
GH67
  GCM10027611_46790 (fragment) [BFZ99428.1]
  GCM10027611_46770 (fragment) [BFZ99426.1]
GH68
  GCM10027611_19110 [BFZ96660.1]
GH74+CBM2
  GCM10027611_37000 [BFZ98449.1]
GH87
  GCM10027611_30410 [BFZ97790.1]
GH87+CBMnc+CBMnc
  GCM10027611_30340 [BFZ97783.1]
GH95
  GCM10027611_44850 [BFZ99234.1]
GH95+CBM13
  GCM10027611_50270 [BFZ99776.1]
GH127
  GCM10027611_07210 [BFZ95470.1]
GH141
  GCM10027611_45100 [BFZ99259.1]
GH141+CBM13
  GCM10027611_29130 (fragment) [BFZ97662.1]
  GCM10027611_45160 [BFZ99265.1]
GH146
  GCM10027611_46980 (fragment) [BFZ99447.1]
GH146+CBMnc+CBMnc
  GCM10027611_46990 (fragment) [BFZ99448.1]
GH154
  GCM10027611_44050 [BFZ99154.1]
GH171
  GCM10027611_54660 (fragment) [BGA00216.1]
  GCM10027611_54650 (fragment) [BGA00215.1]
GH176
  GCM10027611_74190 (fragment) [BGA02169.1]
  GCM10027611_60950 [BGA00845.1]
GH178
  GCM10027611_76520 [BGA02402.1]
GH184
  GCM10027611_17150 [BFZ96464.1]
  GCM10027611_01150 [BFZ94864.1]
GHnc
  GCM10027611_01570 [BFZ94906.1]
  GCM10027611_42590 [BFZ99008.1]
  GCM10027611_25700 [BFZ97319.1]
  GCM10027611_65750 [BGA01325.1]
  GCM10027611_19410 [BFZ96690.1]
GHnc+CBM13
  GCM10027611_26420 [BFZ97391.1]
GT1
  GCM10027611_73600 (fragment) [BGA02110.1]
  GCM10027611_73590 (fragment) [BGA02109.1]
GT2
  GCM10027611_31120 [BFZ97861.1]
  GCM10027611_26770 [BFZ97426.1]
  GCM10027611_27060 [BFZ97455.1]
  GCM10027611_19850 [BFZ96734.1]
  GCM10027611_63290 [BGA01079.1]
  GCM10027611_58770 [BGA00627.1]
  GCM10027611_72440 [BGA01994.1]
  GCM10027611_03300 (fragment) [BFZ95079.1]
  GCM10027611_19790 [BFZ96728.1]
  GCM10027611_55910 [BGA00341.1]
  GCM10027611_26660 [BFZ97415.1]
  GCM10027611_22940 [BFZ97043.1]
  GCM10027611_19670 (fragment) [BFZ96716.1]
  GCM10027611_24590 [BFZ97208.1]
  GCM10027611_26920 [BFZ97441.1]
  GCM10027611_13620 [BFZ96111.1]
  GCM10027611_15330 [BFZ96282.1]
  GCM10027611_60890 [BGA00839.1]
  GCM10027611_31130 [BFZ97862.1]
  GCM10027611_02890 [BFZ95038.1]
  GCM10027611_57060 [BGA00456.1]
  GCM10027611_24580 [BFZ97207.1]
  GCM10027611_01950 [BFZ94944.1]
  GCM10027611_24600 [BFZ97209.1]
  GCM10027611_03290 (fragment) [BFZ95078.1]
GT4
  GCM10027611_59910 [BGA00741.1]
  GCM10027611_60660 [BGA00816.1]
  GCM10027611_22350 (MshA) [BFZ96984.1]
  GCM10027611_58110 [BGA00561.1]
  GCM10027611_62070 (GlgA) [BGA00957.1]
  GCM10027611_26960 [BFZ97445.1]
  GCM10027611_58200 (fragment) [BGA00570.1]
  GCM10027611_26930 [BFZ97442.1]
  GCM10027611_58160 [BGA00566.1]
  GCM10027611_63980 (fragment) [BGA01148.1]
  GCM10027611_63970 (fragment) [BGA01147.1]
  GCM10027611_72420 [BGA01992.1]
  GCM10027611_08600 [BFZ95609.1]
  GCM10027611_42020 [BFZ98951.1]
  GCM10027611_38650 [BFZ98614.1]
  GCM10027611_76500 [BGA02400.1]
  GCM10027611_58190 (fragment) [BGA00569.1]
  GCM10027611_76210 [BGA02371.1]
  GCM10027611_49360 [BFZ99685.1]
  GCM10027611_55310 [BGA00281.1]
  GCM10027611_15360 [BFZ96285.1]
  GCM10027611_74480 [BGA02198.1]
  GCM10027611_72970 [BGA02047.1]
GT9
  GCM10027611_72430 [BGA01993.1]
  GCM10027611_74510 [BGA02201.1]
  GCM10027611_04440 [BFZ95193.1]
GT20
  GCM10027611_05330 [BFZ95282.1]
  GCM10027611_65650 [BGA01315.1]
GT26
  GCM10027611_02870 (fragment) [BFZ95036.1]
  GCM10027611_19640 (fragment) [BFZ96713.1]
GT28
  GCM10027611_52170 [BFZ99966.1]
  GCM10027611_39960 (MurG) [BFZ98745.1]
GT35
  GCM10027611_76220 (fragment) [BGA02372.1]
GT39
  GCM10027611_03330 [BFZ95082.1]
  GCM10027611_10830 [BFZ95832.1]
GT51
  GCM10027611_11250 [BFZ95874.1]
  GCM10027611_17280 [BFZ96477.1]
  GCM10027611_20640 [BFZ96813.1]
  GCM10027611_40250 [BFZ98774.1]
  GCM10027611_02190 (fragment) [BFZ94968.1]
GT81
  GCM10027611_55480 [BGA00298.1]
GT87
  GCM10027611_13650 [BFZ96114.1]
GT119
  GCM10027611_30130 (fragment) [BFZ97762.1]
  GCM10027611_13360 [BFZ96085.1]
  GCM10027611_69630 (RodA) [BGA01713.1]
  GCM10027611_30140 (fragment) [BFZ97763.1]
  GCM10027611_39950 (FtsW) [BFZ98744.1]
GTnc
  GCM10027611_72470 [BGA01997.1]
  GCM10027611_15380 [BFZ96287.1]
  GCM10027611_24570 [BFZ97206.1]
PL1
  GCM10027611_73500 (fragment) [BGA02100.1]
  GCM10027611_34330 [BFZ98182.1]
PL8
  GCM10027611_10020 [BFZ95751.1]
PL33
  GCM10027611_44070 (fragment) [BFZ99156.1]
PLnc
  GCM10027611_75630 [BGA02313.1]
CE1
  GCM10027611_55280 [BGA00278.1]
CE1+CBM2
  GCM10027611_45230 [BFZ99272.1]
  GCM10027611_46830 [BFZ99432.1]
CE1+GH10+CBM2
  GCM10027611_47280 [BFZ99477.1]
CE3
  GCM10027611_45250 [BFZ99274.1]
CE3+CBM2
  GCM10027611_21400 (fragment) [BFZ96889.1]
  GCM10027611_04610 [BFZ95210.1]
CE4
  GCM10027611_15430 [BFZ96292.1]
  GCM10027611_75050 [BGA02255.1]
  GCM10027611_24560 [BFZ97205.1]
CE4+CBM13
  GCM10027611_60220 [BGA00772.1]
CE4+CBM2
  GCM10027611_60190 [BGA00769.1]
CE4+GT2
  GCM10027611_28230 [BFZ97572.1]
CE7
  GCM10027611_59300 (fragment) [BGA00680.1]
  GCM10027611_59320 (fragment) [BGA00682.1]
CE9
  GCM10027611_24400 (NagA) [BFZ97189.1]
CE14
  GCM10027611_02120 (McA) [BFZ94961.1]
  GCM10027611_01340 (MshB) [BFZ94883.1]
  GCM10027611_24850 [BFZ97234.1]
  GCM10027611_14120 [BFZ96161.1]
CE15+CBM2
  GCM10027611_07300 [BFZ95479.1]
CEnc+CBM13
  GCM10027611_45190 [BFZ99268.1]
CEnc+CBM2
  GCM10027611_30710 [BFZ97820.1]
AA10+CBM12
  GCM10027611_04400 [BFZ95189.1]
AA10+CBM2
  GCM10027611_33480 [BFZ98097.1]
  GCM10027611_59490 [BGA00699.1]
CBM2
  GCM10027611_47020 (fragment) [BFZ99451.1]
  GCM10027611_71390 [BGA01889.1]
  GCM10027611_29850 [BFZ97734.1]
  GCM10027611_58740 [BGA00624.1]
  GCM10027611_50280 [BFZ99777.1]
  GCM10027611_27620 [BFZ97511.1]
  GCM10027611_54120 [BGA00162.1]
  GCM10027611_48280 [BFZ99577.1]
  GCM10027611_62750 [BGA01025.1]
  GCM10027611_63080 [BGA01058.1]
  GCM10027611_62730 [BGA01023.1]
  GCM10027611_29270 (fragment) [BFZ97676.1]
  GCM10027611_33600 [BFZ98109.1]
CBM2+CE8
  GCM10027611_14860 [BFZ96235.1]
CBM2+CEnc
  GCM10027611_30720 [BFZ97821.1]
CBM2+GH39+CBM35
  GCM10027611_34690 [BFZ98218.1]
CBM2+GH43+CBM91
  GCM10027611_21390 [BFZ96888.1]
CBM2+GH54
  GCM10027611_47040 (fragment) [BFZ99453.1]
CBM2+GH6
  GCM10027611_19420 [BFZ96691.1]
  GCM10027611_72840 [BGA02034.1]
CBM2+GH62
  GCM10027611_44280 [BFZ99177.1]
CBM2+PL11
  GCM10027611_72050 [BGA01955.1]
CBM2+PL9
  GCM10027611_14240 [BFZ96173.1]
CBM4+GH9
  GCM10027611_76730 (fragment) [BGA02423.1]
CBM6
  GCM10027611_45150 [BFZ99264.1]
  GCM10027611_42750 [BFZ99024.1]
CBM6+CBM91
  GCM10027611_44500 [BFZ99199.1]
CBM12+GH18
  GCM10027611_33110 [BFZ98060.1]
CBM13
  GCM10027611_54960 [BGA00246.1]
  GCM10027611_45140 [BFZ99263.1]
  GCM10027611_44090 [BFZ99158.1]
  GCM10027611_45120 [BFZ99261.1]
  GCM10027611_55270 (fragment) [BGA00277.1]
  GCM10027611_16340 [BFZ96383.1]
  GCM10027611_55040 [BGA00254.1]
CBM13+GH2
  GCM10027611_07100 [BFZ95459.1]
CBM13+GH39
  GCM10027611_44900 [BFZ99239.1]
CBM13+GH43
  GCM10027611_53640 [BGA00114.1]
CBM13+GH43+CBM91
  GCM10027611_44670 [BFZ99216.1]
CBM13+GH54
  GCM10027611_45180 [BFZ99267.1]
CBM13+GH62
  GCM10027611_04200 [BFZ95169.1]
CBM13+PL3
  GCM10027611_28560 (fragment) [BFZ97605.1]
CBM22+CBM22+GH10+CBM9
  GCM10027611_66340 [BGA01384.1]
CBM22+GH43+CBM6
  GCM10027611_47230 [BFZ99472.1]
CBM32
  GCM10027611_65990 [BGA01349.1]
  GCM10027611_60240 [BGA00774.1]
CBM32+CBM32+CBM32+GH3
  GCM10027611_29520 [BFZ97701.1]
CBM32+CBM32+CBM32+GH87
  GCM10027611_07490 [BFZ95498.1]
CBM32+CBM32+GH55
  GCM10027611_08360 [BFZ95585.1]
CBM32+CBM32+GH64
  GCM10027611_29530 [BFZ97702.1]
CBM48+GH13
  GCM10027611_30580 (Glgx_1) [BFZ97807.1]
  GCM10027611_76260 (GlgB) [BGA02376.1]
  GCM10027611_55880 [BGA00338.1]
  GCM10027611_64920 (Glgx_2) [BGA01242.1]
CBM50
  GCM10027611_46270 [BFZ99376.1]
CBM50+CBM50
  GCM10027611_16880 [BFZ96437.1]
CBM91+CBM4+GH51+CBM66
  GCM10027611_69300 [BGA01680.1]
CBMnc
  GCM10027611_44150 [BFZ99164.1]